TGF-beta signaling pathway - Oratosquilla oratoria (Japanese mantis shrimp)
KEGG pathway oot04350
Organism: Oratosquilla oratoria (Japanese mantis shrimp) (Eukaryotes > Animals > other Arthropods > Crustaceans)
Genes are placed on KEGG's reference pathway by orthology. The organism may not use every step.
Only part of this genome's gene assignments is listed here.
Class: Environmental Information Processing > Signal transduction

Interactions and regulation (reference wiring, genes placed by orthology)
* Key: -> activation, -| inhibition, => induced expression, =| repressed expression, --- binding, -+- dissociation, ..> indirect effect, -/- lost interaction, ... state change.
* 143034413 [NBL1] -| 143020636 [BMP7]
* 143020636 [BMP7] -> 143039461 [BMPR2]
* 143019497 [CHRD] -| 143020636 [BMP7]
* 143033915 [BAMBI] -| babo
* Med -> the complex of 143039605 [E2F4_5] + 143020686 [RBL1]
* Snoo --- the complex of HDAC1 + Sin3A
* the complex of Snoo + HDAC1 + Sin3A -| Med
* Rho1 -> Rok
* mts -> 143035836 [RPS6KB] (dephosphorylation)

Genes
* Cul1 (143023560): cullin 1 [K03347]
* rl (143036562): mitogen-activated protein kinase 1/3 [K04371; EC 2.7.11.24]
* mts (143023101): (RefSeq) protein phosphatase 2 catalytic subunit mts [K04382; EC 3.1.3.16]
* Med (143041058): mothers against decapentaplegic homolog 4 [K04501]
* Rho1 (143024714): Ras homolog gene family, member A [K04513]
* Rok (143040130): Rho-associated protein kinase 1 [K04514; EC 2.7.11.39]
* 143019497: chordin [K04657]
* 143021027: follistatin-like isoform X1 [K04661]
* 143039461: bone morphogenetic protein receptor type-2 [K04671; EC 2.7.11.30]
* babo (143032730): TGF-beta receptor type-1 [K04674; EC 2.7.11.30]
* Dad (143020025): mothers against decapentaplegic homolog 6 [K04677]
* Sara (143031394): (RefSeq) smad anchor for receptor activation isoform X1 [K04679]
* 143020686: retinoblastoma-like protein 1 [K04681]
* 143039605: transcription factor E2F4/5 [K04682]
* 143035836: ribosomal protein S6 kinase beta [K04688; EC 2.7.11.1]
* HDAC1 (143040252): histone deacetylase 1/2 [K06067; EC 3.5.1.98]
* fra (143033831): neogenin [K06766]
* 143033915: BMP and activin membrane-bound inhibitor [K10162]
* Sin3A (143036909): paired amphipathic helix protein Sin3a [K11644]
* put (143037843): activin receptor type-2B [K13596; EC 2.7.11.30]
* 143020636: bone morphogenetic protein 7 [K16621]
* MAN1 (143019986): inner nuclear membrane protein Man1 [K19410]
* 143034413: neuroblastoma suppressor of tumorigenicity 1 [K19558]
* 143027192: repulsive guidance molecule A [K23096]
* 143029225: thrombospondin type-1 domain-containing protein 4 [K23377]
* Snoo (143025333): Ski oncogene [K26503]
